One subsystem of EMBL GEMs Rhizobium tropici CIAT 899, a genome-scale metabolic model of Rhizobium tropici CIAT 899: 7 reactions and 20 genes.
The model file names no subsystems; reactions are grouped by the subsystem or pathway that their identifiers have in BiGG, VMH, KEGG or MetaCyc, so a group may be only a fragment of its pathway.

1. Alanyl aminopeptidase (cys-gly), EC 3.4.13.18
   Cys-Gly + H2O -> L-Cysteine + Glycine  (cytosol)
   Genes: WP_015338427.1 or WP_015339237.1 or WP_015339371.1

2. Cysteine Desulfhydrase, EC 4.4.1.8
   L-Cysteine + H2O -> Hydrogen sulfide + Ammonium + Pyruvate  (cytosol)
   Genes: WP_004126123.1 or WP_015339778.1 or WP_015343034.1 or WP_015343524.1

3. Cysteine synthase, EC 2.5.1.65
   O-Acetyl-L-serine + Hydrogen sulfide -> Acetate + L-Cysteine + H+  (cytosol)
   Genes: WP_015338549.1 or WP_015339470.1 or WP_015339659.1

4. 3',5'-bisphosphate nucleotidase, EC 3.1.3.7
   H2O + Adenosine 3',5'-bisphosphate -> AMP + Phosphate  (cytosol)
   Genes: WP_015339691.1 or WP_015340854.1

5. Sulfate adenyltransferase, EC 2.7.7.4
   ATP + GTP + H2O + Sulfate -> Adenosine 5'-phosphosulfate + GDP + Phosphate + Diphosphate  (cytosol)
   Genes: WP_015339584.1 or (WP_004125988.1 and WP_015339118.1) or (WP_015338469.1 and WP_015339119.1) or (WP_015339118.1 and WP_015339119.1)

6. Serine O-acetyltransferase, EC 2.3.1.30
   Acetyl-CoA + L-Serine <-> O-Acetyl-L-serine + CoA  (cytosol)
   Genes: WP_015339783.1 or WP_015340010.1

7. O-acetyl-L-serine sulfhydrylase, EC 2.5.1.47
   O-Acetyl-L-serine + Thiosulfate -> Acetate + S-Sulfo-L-cysteine  (cytosol)
   Genes: WP_015338796.1

Subsystem: Cysteine Metabolism